# Carbohydrate metabolism > starch metabolism > granule initiation > initiation factor (MRC/PII1)

Organism: Hordeum vulgare
Source: MapMan bin assignment (PLAZA 5.0)

Genes assigned to this bin (1):
- Horvu_MOREX_6H01G240900

Identifier: 3.2.1.3
Parent bin: Carbohydrate metabolism > starch metabolism > granule initiation
